Triacylglycerol biosynthesis in Rhodococcus maanshanensis

Class: Glycerolipid metabolism. Proteins placed by automatic annotation (unreviewed entries).

Member: diacylglycerol O-acyltransferase (EC 2.3.1.20). Genes: SAMN05444583_104184 (A0A1H7KVW7), SAMN05444583_104182 (A0A1H7KWC7), SAMN05444583_104183 (A0A1H7KY03), SAMN05444583_10616 (A0A1H7MHS5), SAMN05444583_106106 (A0A1H7MQP2), SAMN05444583_106108 (A0A1H7MR02), SAMN05444583_10866 (A0A1H7PJF2), SAMN05444583_109198 (A0A1H7QKA3), SAMN05444583_11842 (A0A1H7UG21)
  an acyl-CoA + a 1,2-diacyl-sn-glycerol = a triacyl-sn-glycerol + CoA [RHEA:10868]
